A KEGG organism pathway
Organism: Streptomyces coelicolor (Prokaryotes > Bacteria > Actinomycetota > Streptomyces)
Projected from a reference pathway through KEGG orthologs, so not all of it need apply to this organism.

[Genes]
  SCE87.34 (SCO3183): conserved hypothetical protein SCE87.34 [K01934; EC 6.3.3.2]
  SC5G8.05 (SCO4837): serine hydroxymethyltransferase [K00600; EC 2.1.2.1]
  glyA3 (SCO5364): serine hydroxymethyltransferase [K00600; EC 2.1.2.1]
  glyA2 (SCO5470): serine hydroxymethyltransferase [K00600; EC 2.1.2.1]
  SC9B2.24c (SCO6137): putative transferase [K00547; EC 2.1.1.10]
  SCI46.02c (SCO1657): putative methionine synthase [K00548; EC 2.1.1.13]

The pathway described above: Folate transport and metabolism - Streptomyces coelicolor
KEGG pathway sco04981
Class: Organismal Systems > Digestive system
